RNA biosynthesis > RNA polymerase III-dependent transcription > TATA-box-binding protein (TBP)
Marchantia polymorpha, MapMan bin assignment (MapMan store resource 538)

Identifier: 15.4.1
Parent bin: RNA biosynthesis > RNA polymerase III-dependent transcription

Genes assigned to this bin (1):
- mapoly0025s0099
